MapMan bin: Solute transport > carrier-mediated transport > CPA superfamily > CPA-2 family > proton:potassium cation antiporter (KEA)
Species: Schrenkiella parvula
Database: MapMan bin assignment (PLAZA 5.0)
Identifier: 24.2.8.2.2
Parent bin: Solute transport > carrier-mediated transport > CPA superfamily > CPA-2 family

Genes assigned to this bin (6):
Sp1g00490, Sp1g00500, Sp2g02290, Sp3g32980, Sp6g04130, Sp6g31800
